GDP-L-fucose biosynthesis via de novo pathway in Pseudomonas abietaniphila

Class: Nucleotide-sugar biosynthesis. Proteins placed by automatic annotation (unreviewed entries).

Sub-pathway: GDP-L-fucose from GDP-alpha-D-mannose
Step 2 of 2: GDP-L-fucose synthase (EC 1.1.1.271). Genes: fcl (SAMN05216605_10652, A0A1G8BSG4)
  GDP-beta-L-fucose + NADP(+) = GDP-4-dehydro-alpha-D-rhamnose + NADPH + H(+) [RHEA:18885]
